Phosphatidylinositol phosphate biosynthesis in Nocardioides guangzhouensis

Class: Phospholipid metabolism. Proteins placed by automatic annotation (unreviewed entries).

Member. Genes: EKO23_14200 (A0A4Q4ZBH5)
  1,2-di-(9Z-octadecenoyl)-sn-glycero-3-cytidine-5'-diphosphate + 1D-myo-inositol 3-phosphate = 1,2-di-(9Z-octadecenoyl)-sn-glycero-3-phospho-(1D-myo-inositol-3-phosphate) + CMP + H(+) [RHEA:61216]
  a CDP-1,2-diacyl-sn-glycerol + 1D-myo-inositol 3-phosphate = a 1,2-diacyl-sn-glycero-3-phospho-(1D-myo-inositol-3-phosphate) + CMP + H(+) [RHEA:60504]
